L-threonine biosynthesis in Corticibacter populi

Class: Amino-acid biosynthesis. Proteins placed by automatic annotation (unreviewed entries).

Sub-pathway: L-threonine from L-aspartate
Step 1 of 5: aspartate kinase (EC 2.7.2.4). Genes: D8I35_18190 (A0A3M6QHI6)
  L-aspartate + ATP = 4-phospho-L-aspartate + ADP [RHEA:23776]
Step 2 of 5: aspartate-semialdehyde dehydrogenase (EC 1.2.1.11). Genes: asd (D8I35_18675, A0A3M6QGN0)
  L-aspartate 4-semialdehyde + phosphate + NADP(+) = 4-phospho-L-aspartate + NADPH + H(+) [RHEA:24284]
Step 4 of 5: homoserine kinase (EC 2.7.1.39). Genes: thrB (D8I35_14370, A0A3M6QPR1)
  L-homoserine + ATP = O-phospho-L-homoserine + ADP + H(+) [RHEA:13985]

Not placed at a step:
Other members. Genes: D8I35_02075 (A0A3M6QY35)
